One subsystem of EMBL GEMs Mycoplasma capricolum subsp capricolum ATCC 27343, a genome-scale metabolic model of Mycoplasma capricolum subsp capricolum ATCC 27343: 27 reactions and 4 genes.
The model file names no subsystems; reactions are grouped by the subsystem or pathway that their identifiers have in BiGG, VMH, KEGG or MetaCyc, so a group may be only a fragment of its pathway.

1. Acetaldehyde reversible transport
   Acetaldehyde [extracellular space] <-> Acetaldehyde [cytosol]
   Genes: none (spontaneous)

2. N-acetylneuraminate proton symport
   N-Acetylneuraminate [extracellular space] + H+ [extracellular space] -> N-Acetylneuraminate [cytosol] + H+ [cytosol]

3. L arganine reversible transport via proton symport
   L-Arginine [extracellular space] + H+ [extracellular space] -> L-Arginine [cytosol] + H+ [cytosol]

4. L-asparate transport via proton symport (3 H)
   L-Aspartate [extracellular space] + 3 H+ [extracellular space] -> L-Aspartate [cytosol] + 3 H+ [cytosol]

5. Butyrate transport via proton symport, reversible
   Butyrate (n-C4:0) [extracellular space] + H+ [extracellular space] <-> Butyrate (n-C4:0) [cytosol] + H+ [cytosol]

6. Benzoate transport (diffusion)
   Benzoate [extracellular space] <-> Benzoate [cytosol]
   Genes: none (spontaneous)

7. CO2 transporter via diffusion
   CO2 [extracellular space] <-> CO2 [cytosol]
   Genes: none (spontaneous)

8. Deoxycytidine transport in via proton symport
   Deoxycytidine [extracellular space] + H+ [extracellular space] -> Deoxycytidine [cytosol] + H+ [cytosol]

9. Ethanolamine transport via diffusion  extracellular
   Ethanolamine [extracellular space] <-> Ethanolamine [cytosol]

10. D glucosamine 6 phosphate reversible uniport
   D-Glucosamine 6-phosphate [extracellular space] <-> D-Glucosamine 6-phosphate [cytosol]

11. Glyceraldehyde facilitated diffusion
   D-Glyceraldehyde [extracellular space] <-> D-Glyceraldehyde [cytosol]
   Genes: WP_011387105.1

12. Glycerol transport via channel
   Glycerol [cytosol] <-> Glycerol [extracellular space]
   Genes: WP_011387105.1

13. Guanine reversible transport via proton symport
   Guanine [extracellular space] + H+ [extracellular space] -> Guanine [cytosol] + H+ [cytosol]

14. H2O transport via diffusion
   H2O [extracellular space] <-> H2O [cytosol]
   Genes: none (spontaneous)

15. H2St
   Hydrogen sulfide [extracellular space] <-> Hydrogen sulfide [cytosol]
   Genes: none (spontaneous)

16. Potassium reversible transport  via proton symport
   H+ [extracellular space] + Potassium [extracellular space] -> H+ [cytosol] + Potassium [cytosol]
   Genes: WP_011387552.1 or (WP_011387551.1 and WP_011387552.1)

17. L lactate reversible transport via proton symport
   H+ [extracellular space] + L-Lactate [extracellular space] <-> H+ [cytosol] + L-Lactate [cytosol]

18. L lysine reversible transport via proton symport
   H+ [extracellular space] + L-Lysine [extracellular space] -> H+ [cytosol] + L-Lysine [cytosol]

19. Nicotinamide acid uptake
   Nicotinamide [extracellular space] -> Nicotinamide [cytosol]

20. Ammonia reversible transport
   Ammonium [extracellular space] <-> Ammonium [cytosol]
   Genes: none (spontaneous)

21. O2 transport  diffusion
   O2 [extracellular space] <-> O2 [cytosol]
   Genes: none (spontaneous)

22. Pantothenate reversible transport via proton symport
   H+ [extracellular space] + (R)-Pantothenate [extracellular space] <-> H+ [cytosol] + (R)-Pantothenate [cytosol]

23. L proline reversible transport via proton symport
   H+ [extracellular space] + L-Proline [extracellular space] <-> H+ [cytosol] + L-Proline [cytosol]
   Genes: WP_011387291.1

24. Succinate transport via proton symport
   H+ [extracellular space] + Succinate [extracellular space] <-> H+ [cytosol] + Succinate [cytosol]

25. Thiamine transport in via proton symport
   H+ [extracellular space] + Thiamin [extracellular space] -> H+ [cytosol] + Thiamin [cytosol]

26. Urea transport via facilitate diffusion
   Urea [extracellular space] <-> Urea [cytosol]
   Genes: WP_011387105.1

27. Uridine transport in via proton symport
   H+ [extracellular space] + Uridine [extracellular space] -> H+ [cytosol] + Uridine [cytosol]

Genes: WP_011387105.1, WP_011387552.1, WP_011387551.1, WP_011387291.1

Subsystem: Transport, extracellular